Organism: Saccharicrinis fermentans DSM 9555 = JCM 21142. Proteins placed by automatic annotation (unreviewed entries).

Sub-pathway: IMP from hypoxanthine
Step 1 of 1: hypoxanthine phosphoribosyltransferase (EC 2.4.2.8). Genes: JCM21142_41568 (W7Y5Q4)
  GMP + diphosphate = guanine + 5-phospho-alpha-D-ribose 1-diphosphate [RHEA:25424]
  IMP + diphosphate = hypoxanthine + 5-phospho-alpha-D-ribose 1-diphosphate [RHEA:17973]

Pathway: IMP biosynthesis via salvage pathway (purine metabolism) in Saccharicrinis fermentans DSM 9555 = JCM 21142.
